Polypeptide chain elongation in Rhodococcus maanshanensis

Class: Protein biosynthesis. Proteins placed by automatic annotation (unreviewed entries).

Other members. Genes: efp (SAMN05444583_10999, A0A1H7QBC0)
